XMP biosynthesis via de novo pathway in Cocleimonas flava

Class: Purine metabolism. Proteins placed by automatic annotation (unreviewed entries).

Sub-pathway: XMP from IMP
Step 1 of 1: IMP dehydrogenase (EC 1.1.1.205). Genes: guaB (EV695_1543, A0A4R1F3A2)
  IMP + NAD(+) + H2O = XMP + NADH + H(+) [RHEA:11708]
